Organism: Micromonospora echinofusca. Proteins placed by automatic annotation (unreviewed entries).

Member: glucuronate isomerase (EC 5.3.1.12). Genes: GA0070610_2123 (A0A1C5G7H4)
  D-glucuronate = D-fructuronate [RHEA:13049]

Pathway: pentose and glucuronate interconversion (carbohydrate metabolism) in Micromonospora echinofusca.
